Organism: Lotus japonicus. Proteins placed by automatic annotation (unreviewed entries).

Other members. Genes: I3STQ4

Pathway: FAD biosynthesis (cofactor biosynthesis) in Lotus japonicus.
